Amino acid metabolism > shikimate group amino acid biosynthesis > phenylalanine and tyrosine
Solanum tuberosum, MapMan bin assignment (Mercator4 v7, UniTato)

Identifier: 4.5.2
Parent bin: Amino acid metabolism > shikimate group amino acid biosynthesis
Child terms with annotated genes: 4 > 5 > 2 > 1 (2); Amino acid metabolism > shikimate group amino acid biosynthesis > phenylalanine and tyrosine > prephenate aminotransferase *(PPA-AT) (1); Amino acid metabolism > shikimate group amino acid biosynthesis > phenylalanine and tyrosine > arogenate dehydrogenase *(ADH) (5); Amino acid metabolism > shikimate group amino acid biosynthesis > phenylalanine and tyrosine > arogenate dehydratase *(ADT) (4)

4 > 5 > 2 > 1 (2):
- Soltu.DM.02G031330
- Soltu.DM.11G010000

Amino acid metabolism > shikimate group amino acid biosynthesis > phenylalanine and tyrosine > prephenate aminotransferase *(PPA-AT) (1):
- Soltu.DM.04G021890

Amino acid metabolism > shikimate group amino acid biosynthesis > phenylalanine and tyrosine > arogenate dehydrogenase *(ADH) (5):
Soltu.DM.02G001390, Soltu.DM.06G010410, Soltu.DM.06G018240, Soltu.DM.07G002960, Soltu.DM.09G001000

Amino acid metabolism > shikimate group amino acid biosynthesis > phenylalanine and tyrosine > arogenate dehydratase *(ADT) (4):
Soltu.DM.02G020220, Soltu.DM.06G029960, Soltu.DM.11G021280, Soltu.DM.11G025800
